EMBL GEMs Magnetospirillum moscoviense BB 1: Purine and Pyrimidine Biosynthesis
Organism: Magnetospirillum moscoviense BB 1
20 reactions and 20 genes.
The model file names no subsystems; reactions are grouped by the subsystem or pathway that their identifiers have in BiGG, VMH, KEGG or MetaCyc, so a group may be only a fragment of its pathway.

1. Adenylosuccinate synthase (ADSS), EC 6.3.4.4
   L-Aspartate + GTP + IMP -> N6-(1,2-Dicarboxyethyl)-AMP + GDP + 2 H+ + Phosphate  (cytosol)
   Genes: WP_068502904.1

2. Adenylsuccinate lyase (ADSL1r), EC 4.3.2.2
   N6-(1,2-Dicarboxyethyl)-AMP <-> AMP + Fumarate  (cytosol)
   Genes: WP_068496498.1

3. Adenylosuccinate lyase (ADSL2r), EC 4.3.2.2
   (S)-2-[5-Amino-1-(5-phospho-D-ribosyl)imidazole-4-carboxamido]succinate <-> 5-Amino-1-(5-Phospho-D-ribosyl)imidazole-4-carboxamide + Fumarate  (cytosol)
   Genes: WP_068496498.1

4. Phosphoribosylaminoimidazolecarboxamide formyltransferase (AICART), EC 2.1.2.3
   10-Formyltetrahydrofolate + 5-Amino-1-(5-Phospho-D-ribosyl)imidazole-4-carboxamide <-> 5-Formamido-1-(5-phospho-D-ribosyl)imidazole-4-carboxamide + 5,6,7,8-Tetrahydrofolate  (cytosol)
   Genes: WP_068498219.1

5. IMP cyclohydrolase (IMPC), EC 3.5.4.10
   H2O + IMP <-> 5-Formamido-1-(5-phospho-D-ribosyl)imidazole-4-carboxamide  (cytosol)
   Genes: WP_068498219.1

6. Phosphoribosylglycinamide formyltransferase (GARFT), EC 2.1.2.2
   10-Formyltetrahydrofolate + N1-(5-Phospho-D-ribosyl)glycinamide <-> N2-Formyl-N1-(5-phospho-D-ribosyl)glycinamide + H+ + 5,6,7,8-Tetrahydrofolate  (cytosol)
   Genes: WP_068497825.1

7. Phosphoribosylformylglycinamidine synthase (PRFGS), EC 6.3.5.3
   ATP + N2-Formyl-N1-(5-phospho-D-ribosyl)glycinamide + L-Glutamine + H2O -> ADP + 2-(Formamido)-N1-(5-phospho-D-ribosyl)acetamidine + L-Glutamate + H+ + Phosphate  (cytosol)
   Genes: WP_068502979.1

8. Phosphoribosylaminoimidazole synthase (PRAIS), EC 6.3.3.1
   ATP + 2-(Formamido)-N1-(5-phospho-D-ribosyl)acetamidine -> ADP + 5-amino-1-(5-phospho-D-ribosyl)imidazole + 2 H+ + Phosphate  (cytosol)
   Genes: WP_068497827.1

9. Aspartate carbamoyltransferase (ASPCT), EC 2.1.3.2
   L-Aspartate + Carbamoyl phosphate -> N-Carbamoyl-L-aspartate + H+ + Phosphate  (cytosol)
   Genes: WP_068501882.1

10. Dihydroorotase (DHORTS), EC 3.5.2.3
   (S)-Dihydroorotate + H2O <-> N-Carbamoyl-L-aspartate + H+  (cytosol)
   Genes: WP_068501878.1 or WP_068501935.1

11. CTP synthase (glutamine) (CTPS2), EC 6.3.4.2
   ATP + L-Glutamine + H2O + UTP -> ADP + CTP + L-Glutamate + 2 H+ + Phosphate  (cytosol)
   Genes: WP_068496926.1

12. Dihydoorotic acid dehydrogenase (quinone8) (DHORD2)
   (S)-Dihydroorotate + Ubiquinone-8 -> Orotate + Ubiquinol-8  (cytosol)

13. Orotate phosphoribosyltransferase (ORPT), EC 2.4.2.10
   Orotidine 5'-phosphate + Diphosphate <-> Orotate + 5-Phospho-alpha-D-ribose 1-diphosphate  (cytosol)
   Genes: WP_068496800.1

14. Glutamine phosphoribosyldiphosphate amidotransferase (GLUPRT), EC 2.4.2.14
   L-Glutamine + H2O + 5-Phospho-alpha-D-ribose 1-diphosphate -> L-Glutamate + Diphosphate + 5-Phospho-beta-D-ribosylamine  (cytosol)
   Genes: WP_068501289.1

15. Phosphoribosylglycinamide synthase (PRAGSr), EC 6.3.4.13
   ATP + Glycine + 5-Phospho-beta-D-ribosylamine <-> ADP + N1-(5-Phospho-D-ribosyl)glycinamide + H+ + Phosphate  (cytosol)
   Genes: WP_068496554.1 or WP_068497827.1

16. IMP dehydrogenase (IMPD), EC 1.1.1.205
   H2O + IMP + Nicotinamide adenine dinucleotide -> H+ + Nicotinamide adenine dinucleotide - reduced + Xanthosine 5'-phosphate  (cytosol)
   Genes: WP_068496313.1 or WP_068499104.1 or WP_068502734.1

17. GMP synthase (GMPS), EC 6.3.5.2
   ATP + Ammonium + Xanthosine 5'-phosphate -> AMP + GMP + 2 H+ + Diphosphate  (cytosol)
   Genes: WP_068501021.1 or WP_068504765.1

18. GMP synthase (GMPS2), EC 6.3.5.2
   ATP + L-Glutamine + H2O + Xanthosine 5'-phosphate -> AMP + L-Glutamate + GMP + 2 H+ + Diphosphate  (cytosol)
   Genes: WP_068501021.1 or WP_068504765.1

19. Orotidine-5'-phosphate decarboxylase (OMPDC), EC 4.1.1.23
   H+ + Orotidine 5'-phosphate -> CO2 + UMP  (cytosol)
   Genes: WP_068498291.1

20. Phosphoribosylaminoimidazolesuccinocarboxamide synthase (PRASCSi), EC 6.3.2.6
   5-amino-1-(5-phospho-D-ribosyl)imidazole-4-carboxylate + L-Aspartate + ATP -> (S)-2-[5-Amino-1-(5-phospho-D-ribosyl)imidazole-4-carboxamido]succinate + ADP + H+ + Phosphate  (cytosol)
   Genes: WP_068502871.1